# Protein homeostasis > ubiquitin-proteasome system > ubiquitin-fold protein conjugation > RUB/NEDD8 conjugation (neddylation) > RUB ligase E3 activities

Organism: Populus trichocarpa
Source: MapMan bin assignment (PLAZA 5.0)

Protein homeostasis > ubiquitin-proteasome system > ubiquitin-fold protein conjugation > RUB/NEDD8 conjugation (neddylation) > RUB ligase E3 activities > RUB ligase E3 protein (RBX1) (3):
LOC18094715 LOC18100330 LOC7471662

Protein homeostasis > ubiquitin-proteasome system > ubiquitin-fold protein conjugation > RUB/NEDD8 conjugation (neddylation) > RUB ligase E3 activities > RUB ligase E3 protein (DCN1) (1):
LOC7462151

Identifier: 19.2.2.3.4
Parent bin: Protein homeostasis > ubiquitin-proteasome system > ubiquitin-fold protein conjugation > RUB/NEDD8 conjugation (neddylation)
Child terms with annotated genes: Protein homeostasis > ubiquitin-proteasome system > ubiquitin-fold protein conjugation > RUB/NEDD8 conjugation (neddylation) > RUB ligase E3 activities > RUB ligase E3 protein (RBX1) (3); Protein homeostasis > ubiquitin-proteasome system > ubiquitin-fold protein conjugation > RUB/NEDD8 conjugation (neddylation) > RUB ligase E3 activities > RUB ligase E3 protein (DCN1) (1)
